L-valine biosynthesis in Candidatus Viadribacter manganicus

Class: Amino-acid biosynthesis. Proteins placed by automatic annotation (unreviewed entries).

Sub-pathway: L-valine from pyruvate
Step 1 of 4: acetolactate synthase (EC 2.2.1.6). Genes: ATE48_10740 (A0A1B1AIG1)
  2 pyruvate + H(+) = (2S)-2-acetolactate + CO2 [RHEA:25249]
Step 2 of 4: ketol-acid reductoisomerase (NADP(+)) (EC 1.1.1.86); ketol-acid reductoisomerase [NAD(P)(+)] (EC 1.1.1.383). Genes: ilvC (ATE48_10745, A0A1B1AIG4), ilvC (ATE48_15780, A0A1B1AL43)
  (2R)-2,3-dihydroxy-3-methylbutanoate + NADP(+) = (2S)-2-acetolactate + NADPH + H(+) [RHEA:22068]
  (2R,3R)-2,3-dihydroxy-3-methylpentanoate + NADP(+) = (S)-2-ethyl-2-hydroxy-3-oxobutanoate + NADPH + H(+) [RHEA:13493]
Step 3 of 4: dihydroxy-acid dehydratase (EC 4.2.1.9). Genes: ilvD (ATE48_10750, A0A1B1AIH5)
  (2R,3R)-2,3-dihydroxy-3-methylpentanoate = (S)-3-methyl-2-oxopentanoate + H2O [RHEA:27694]
  (2R)-2,3-dihydroxy-3-methylbutanoate = 3-methyl-2-oxobutanoate + H2O [RHEA:24809]
Step 4 of 4: branched-chain-amino-acid transaminase (EC 2.6.1.42). Genes: ilvE (ATE48_10710, A0A1B1AIK6)
  L-leucine + 2-oxoglutarate = 4-methyl-2-oxopentanoate + L-glutamate [RHEA:18321]
  L-valine + 2-oxoglutarate = 3-methyl-2-oxobutanoate + L-glutamate [RHEA:24813]
  L-isoleucine + 2-oxoglutarate = (S)-3-methyl-2-oxopentanoate + L-glutamate [RHEA:24801]
Step 4 of 4: branched-chain-amino-acid transaminase (EC 2.6.1.42). Genes: ilvE (ATE48_15085, A0A1B1AKQ8)
  L-isoleucine + 2-oxoglutarate = (S)-3-methyl-2-oxopentanoate + L-glutamate [RHEA:24801]
  L-valine + 2-oxoglutarate = 3-methyl-2-oxobutanoate + L-glutamate [RHEA:24813]
  L-leucine + 2-oxoglutarate = 4-methyl-2-oxopentanoate + L-glutamate [RHEA:18321]
